# Lipid metabolism > lipid degradation > phospholipase activities > phospholipase A2 activities > phospholipase A2 (sPLA2)

Organism: Spirodela polyrhiza
Source: MapMan bin assignment (PLAZA 5.0)

Genes assigned to this bin (2):
- Spipo16G0025400
- Spipo15G0027600

Identifier: 5.7.2.2.1
Parent bin: Lipid metabolism > lipid degradation > phospholipase activities > phospholipase A2 activities
